L-histidine degradation into L-glutamate in Fervidobacterium gondwanense DSM 13020

Class: Amino-acid degradation. Proteins placed by automatic annotation (unreviewed entries).

Sub-pathway: N-formimidoyl-L-glutamate from L-histidine
Step 1 of 3: histidine ammonia-lyase (EC 4.3.1.3). Genes: SAMN02745226_00842 (A0A1M7SEW6)
  L-histidine = trans-urocanate + NH4(+) [RHEA:21232]
Step 2 of 3: urocanate hydratase (EC 4.2.1.49). Genes: hutU (SAMN02745226_01600, A0A1M7T6I4)
  4-imidazolone-5-propanoate = trans-urocanate + H2O [RHEA:13101]

Not placed at a step:
Other members. Genes: SAMN02745226_01507 (A0A1M7T3S0)
